Organism: Pollutimonas bauzanensis. Proteins placed by automatic annotation (unreviewed entries).

Sub-pathway: XMP from IMP
Step 1 of 1: IMP dehydrogenase (EC 1.1.1.205). Genes: guaB (SAMN04488135_10916, A0A1M5YFR6)
  IMP + NAD(+) + H2O = XMP + NADH + H(+) [RHEA:11708]

Pathway: XMP biosynthesis via de novo pathway (purine metabolism) in Pollutimonas bauzanensis.
